Organism: Dactylococcopsis salina PCC 8305. Proteins placed by automatic annotation (unreviewed entries).

Sub-pathway: protein N(6)-(lipoyl)lysine from octanoyl-[acyl-carrier-protein]
Step 1 of 2: lipoyl(octanoyl) transferase (EC 2.3.1.181). Genes: lipB (Dacsa_0913, K9YRR4)
  octanoyl-[ACP] + L-lysyl-[protein] = N(6)-octanoyl-L-lysyl-[protein] + holo-[ACP] + H(+) [RHEA:17665]
Step 2 of 2: lipoyl synthase (EC 2.8.1.8). Genes: lipA (Dacsa_0387, K9YQJ7), lipA (Dacsa_2160, K9YWA7)
  [[Fe-S] cluster scaffold protein carrying a second [4Fe-4S](2+) cluster] + N(6)-octanoyl-L-lysyl-[protein] + 2 oxidized [2Fe-2S]-[ferredoxin] + 2 S-adenosyl-L-methionine + 4 H(+) = [[Fe-S] cluster scaffold protein] + N(6)-[(R)-dihydrolipoyl]-L-lysyl-[protein] + 4 Fe(3+) + 2 hydrogen sulfide + 2 5'-deoxyadenosine + 2 L-methionine + 2 reduced [2Fe-2S]-[ferredoxin] [RHEA:16585]

Pathway: protein lipoylation via endogenous pathway (protein modification) in Dactylococcopsis salina PCC 8305.
